# Coenzyme metabolism > prenylquinone biosynthesis > solanesyl diphosphate synthase activities > solanesyl diphosphate synthase (SPS1/2)

Organism: Coffea canephora
Source: MapMan bin assignment (PLAZA 5.0)

Genes assigned to this bin (1):
- Cc05_g10510

Identifier: 7.8.2.1
Parent bin: Coenzyme metabolism > prenylquinone biosynthesis > solanesyl diphosphate synthase activities
